A KEGG organism pathway
Organism: Martelella lutilitoris (Prokaryotes > Bacteria > Alphaproteobacteria > Martelella)
Genes are placed on KEGG's reference pathway by orthology. The organism may not use every step.

Reaction sequence 1 (genes listed for only part of it)
(1) L-Glutamate => 4-Aminobutanoate. L-Glutamate <=> 4-Aminobutanoate + CO2 (R00261, EC 4.1.1.15). Catalysed by glutamate decarboxylase: JET14_00995.
(2) 4-Aminobutanoate <=> Succinate semialdehyde. Reaction R01648 or R10178. No gene is listed for this step.
(3) Succinate semialdehyde => Succinate. Succinate semialdehyde + NAD+ + H2O <=> Succinate + NADH + H+ (R00713, EC 1.2.1.16). Catalysed by succinate-semialdehyde dehydrogenase / glutarate-semialdehyde dehydrogenase: JET14_03355, JET14_17385, JET14_22120. Alternatively: Succinate semialdehyde + NADP+ + H2O <=> Succinate + NADPH + H+ (R00714, EC 1.2.1.16, 1.2.1.79). Catalysed by succinate-semialdehyde dehydrogenase / glutarate-semialdehyde dehydrogenase: JET14_03355, JET14_17385, JET14_22120.

Further reactions
* Acetyl-CoA <=> Acetoacetyl-CoA. 2 Acetyl-CoA <=> CoA + Acetoacetyl-CoA (R00238, EC 2.3.1.9). Catalysed by acetyl-CoA C-acetyltransferase: JET14_04815.
* Acetoacetate <=> (R)-3-Hydroxybutanoate. (R)-3-Hydroxybutanoate + NAD+ <=> Acetoacetate + NADH + H+ (R01361, EC 1.1.1.30). Catalysed by 3-hydroxybutyrate dehydrogenase: JET14_04925.
* Acetoacetate <=> Acetoacetyl-CoA. Succinyl-CoA + Acetoacetate <=> Succinate + Acetoacetyl-CoA (R00410, EC 2.8.3.5). Catalysed by 3-oxoacid CoA-transferase subunit A: JET14_04825; 3-oxoacid CoA-transferase subunit B: JET14_04820.
* Succinate <=> Fumarate. Quinone + Succinate <=> Hydroquinone + Fumarate (R02164, EC 1.3.5.1). Catalysed by succinate dehydrogenase flavoprotein subunit: JET14_05150; succinate dehydrogenase iron-sulfur subunit: JET14_05155; succinate dehydrogenase cytochrome b subunit: sdhC (JET14_05140); succinate dehydrogenase membrane anchor subunit: sdhD (JET14_05145).
* Pyruvate => Acetyl-CoA. Acetyl-CoA + Formate <=> CoA + Pyruvate (R00212, EC 2.3.1.54). Catalysed by formate C-acetyltransferase: pflB (JET14_11820).
* Pyruvate => (S)-2-Acetolactate. (S)-2-Acetolactate + CO2 <=> 2 Pyruvate (R00226, EC 2.2.1.6). Catalysed by acetolactate synthase I/II/III large subunit: JET14_01515, JET14_02210, JET14_11165, JET14_17125; acetolactate synthase I/III small subunit: ilvN (JET14_11160).
* (R)-Acetoin <=> (R,R)-Butane-2,3-diol. (R,R)-Butane-2,3-diol + NAD+ <=> (R)-Acetoin + NADH + H+ (R02946, EC 1.1.1.4). Catalysed by meso-butanediol dehydrogenase / (S,S)-butanediol dehydrogenase / diacetyl reductase: JET14_03100, JET14_17425, JET14_03525.
* Diacetyl => (R)-Acetoin. (R)-Acetoin + NAD+ <=> Diacetyl + NADH + H+ (R02855, EC 1.1.1.303). Catalysed by meso-butanediol dehydrogenase / (S,S)-butanediol dehydrogenase / diacetyl reductase: JET14_03100, JET14_17425, JET14_03525.
* Diacetyl => (S)-Acetoin. Diacetyl + NADH + H+ <=> (S)-Acetoin + NAD+ (R09078, EC 1.1.1.304). Catalysed by meso-butanediol dehydrogenase / (S,S)-butanediol dehydrogenase / diacetyl reductase: JET14_03100, JET14_17425, JET14_03525.
* (S)-Acetoin <=> (S,S)-Butane-2,3-diol. (S,S)-Butane-2,3-diol + NAD+ <=> (S)-Acetoin + NADH + H+ (R03707, EC 1.1.1.76). Catalysed by meso-butanediol dehydrogenase / (S,S)-butanediol dehydrogenase / diacetyl reductase: JET14_03100, JET14_17425, JET14_03525.
* Butanal => Butanoyl-CoA. Butanal + CoA + NAD+ <=> Butanoyl-CoA + NADH + H+ (R01172, EC 1.2.1.10). Catalysed by acetaldehyde dehydrogenase / alcohol dehydrogenase: adhE (JET14_02275); acetaldehyde dehydrogenase: JET14_11060.
* Crotonoyl-CoA <=> (S)-3-Hydroxybutanoyl-CoA. (S)-3-Hydroxybutanoyl-CoA <=> Crotonoyl-CoA + H2O (R03026, EC 4.2.1.150). Catalysed by short-chain-enoyl-CoA hydratase: JET14_00060.
* (S)-3-Hydroxybutanoyl-CoA <=> Acetoacetyl-CoA. (S)-3-Hydroxybutanoyl-CoA + NAD+ <=> Acetoacetyl-CoA + NADH + H+ (R01975, EC 1.1.1.35). Catalysed by 3-hydroxyacyl-CoA dehydrogenase: JET14_00945, JET14_17175.
* (S)-3-Hydroxybutanoyl-CoA <=> Acetoacetyl-CoA. (S)-3-Hydroxybutanoyl-CoA + NADP+ <=> Acetoacetyl-CoA + NADPH + H+ (R01976, EC 1.1.1.157). Catalysed by 3-hydroxybutyryl-CoA dehydrogenase: JET14_15825, JET14_17135.
* meso-2,3-Butanediol <=> (R)-Acetoin. meso-2,3-Butanediol + NAD+ <=> (R)-Acetoin + NADH + H+ (R10505, EC 1.1.1.-). Catalysed by meso-butanediol dehydrogenase / (S,S)-butanediol dehydrogenase / diacetyl reductase: JET14_03100, JET14_17425, JET14_03525.

Compounds on the reference map, across all species
Pyruvate; Acetyl-CoA; L-Glutamate; 2-Oxoglutarate; Succinate; Succinyl-CoA; Fumarate; Methanol; Butanoyl-CoA; Acetoacetate; Acetone; Succinate semialdehyde; Butanoic acid; Acetoacetyl-CoA; 4-Aminobutanoate; (S)-3-Hydroxy-3-methylglutaryl-CoA; (R)-Malate; Diacetyl; (R)-Acetoin; Crotonoyl-CoA; 4-Hydroxybutanoic acid; (R)-3-Hydroxybutanoate; (S)-3-Hydroxybutanoyl-CoA; Maleic acid; Butanal; (S)-Acetoin; Propan-2-ol; Vinylacetyl-CoA; Glutaconyl-1-CoA; Butanoylphosphate; 2-Hydroxyglutarate; (R,R)-Butane-2,3-diol; (S,S)-Butane-2,3-diol; 2-Hydroxyglutaryl-CoA; (R)-3-Hydroxybutanoyl-CoA; (R)-3-((R)-3-Hydroxybutanoyloxy)butanoate; (S)-2-Acetolactate; 1-Butanol; Poly-beta-hydroxybutyrate; 3-Butynoate; 3-Butyn-1-al; 3-Butyn-1-ol; 4-Hydroxybutyryl-CoA; Methyl acetate; meso-2,3-Butanediol; Propane; Butane

This pathway is Butanoate metabolism - Martelella lutilitoris.
KEGG pathway mlut00650
Class: Metabolism > Carbohydrate metabolism

Related pathways
* Glycolysis / Gluconeogenesis; Citrate cycle (TCA cycle); Alanine, aspartate and glutamate metabolism; Arginine and proline metabolism; Pyruvate metabolism; Vitamin B6 metabolism
